Gut microbiome atlas model msp_0615: Thiamine metabolism
Organism: unclassified Oscillospiraceae (metagenomic species pangenome msp_0615)
11 reactions.
The model file names no subsystems; reactions are grouped by the subsystem or pathway that their identifiers have in BiGG, VMH, KEGG or MetaCyc, so a group may be only a fragment of its pathway.

- ATP + Toxopyrimidine -> ADP + 4-Amino-5-phosphomethyl-2-methylpyrimidine in the cytosol. ATP:4-amino-5-hydroxymethyl-2-methylpyrimidine 5-phosphotransferase (EC 2.7.1.49), no gene assigned.
- ATP + 4-Amino-5-phosphomethyl-2-methylpyrimidine <-> ADP + 4-Amino-2-methyl-5-diphosphomethylpyrimidine in the cytosol. ATP:4-amino-2-methyl-5-phosphomethylpyrimidine phosphotransferase (EC 2.7.4.7), no gene assigned.
- H+ + 4-Methyl-5--2-phosphoethyl-thiazole + 4-Amino-2-methyl-5-diphosphomethylpyrimidine <-> PPi + Thiamine phosphate in the cytosol. 2-Methyl-4-amino-5-hydroxymethylpyrimidine-diphosphate:4-methyl-5- (EC 2.5.1.3), no gene assigned.
- ATP + Thiamine phosphate <-> ADP + TPP in the cytosol. ATP:thiamin-phosphate phosphotransferase (EC 2.7.4.16), no gene assigned.
- H2O + TPP -> Phosphate + H+ + Thiamine phosphate in the cytosol. Thiamin diphosphate phosphohydrolase (EC 3.6.1.15), no gene assigned.
- H2O + Thiamine phosphate -> Phosphate + H+ + Thiamin in the cytosol. thiamin phosphatase, extracellular (EC 3.1.3.-, 3.1.3.2), no gene assigned.
- ATP + Thiamin -> AMP + TPP in the cytosol. ATP:thiamin pyrophosphotransferase (EC 2.7.6.2), no gene assigned.
- ATP + TPP <-> ADP + Thiamin triphosphate in the cytosol. ATP:thiamin pyrophosphotransferase (EC 2.7.4.15, 2.7.6.2), no gene assigned.
- ATP + Thiamin -> ADP + Thiamine phosphate in the cytosol. ATP:thiamine phosphotransferase (EC 2.7.1.89), no gene assigned.
- Pyruvate + H+ + Glyceraldehyde3-phosphate -> CO2 + 1-deoxy-D-xylulose5-phosphate in the cytosol. 1-Deoxy-D-xylulose-5-phosphate pyruvate-lyase (carboxylating) (EC 2.2.1.7), no gene assigned.
- L-Cysteine + C15811 <-> L-Alanine + C15812 in the cytosol. L-cysteine:[ThiI] sulfurtransferase (EC 2.8.1.7), no gene assigned.